A KEGG organism pathway
Organism: Mesoplasma florum W37 (Prokaryotes > Bacteria > Mycoplasmatota > Mesoplasma)
Derived from the reference map by orthology, which does not show that the pathway is active here.

Reactions
Glycine <=> L-Serine. 5,10-Methylenetetrahydrofolate + Glycine + H2O <=> Tetrahydrofolate + L-Serine (R00945, EC 2.1.2.1). Catalysed by glycine hydroxymethyltransferase: mflW37_1130.
Dihydrolipoylprotein => Lipoylprotein. Dihydrolipoylprotein + NAD+ <=> Lipoylprotein + NADH + H+ (R03815, EC 1.8.1.4). Catalysed by dihydrolipoyl dehydrogenase: mflW37_0450.
2-Phospho-D-glycerate <=> 3-Phospho-D-glycerate (R01518, EC 5.4.2.12). Catalysed by 2,3-bisphosphoglycerate-independent phosphoglycerate mutase: mflW37_5310.

Name of this pathway: Glycine, serine and threonine metabolism - Mesoplasma florum W37
KEGG pathway mfw00260
Class: Metabolism > Amino acid metabolism

Serine is derived from 3-phospho-D-glycerate, an intermediate of glycolysis, and glycine is derived from serine. Threonine is an essential amino acid, which animals cannot synthesize. In bacteria and plants, threonine is derived from aspartate.
